A KEGG organism pathway
Organism: Pieris napi (green-veined white) (Eukaryotes > Animals > Insects > Lepidoptera)
Derived from the reference map by orthology, which does not show that the pathway is active here.

Genes
  E(z) (125048650): histone-lysine N-methyltransferase E(z) isoform X1 [K11430; EC 2.1.1.356]
  escl (125057972): polycomb protein EED [K11462]
  Su(z)12 (125057344): polycomb protein suz12-B [K11463]
  Caf1-55 (125060838): chromatin assembly factor 1 p55 subunit [K10752]
  Pcl (125056027): polycomb protein Pcl isoform X1 [K11485]
  calypso (125054180): ubiquitin carboxyl-terminal hydrolase calypso [K08588; EC 3.4.19.12]
  Asx (125050882): polycomb protein Asx [K11471]
  sxc (125055917): UDP-N-acetylglucosamine--peptide N-acetylglucosaminyltransferase 110 kDa subunit isoform X1 [K09667; EC 2.4.1.255]
  125062793: UDP-N-acetylglucosamine--peptide N-acetylglucosaminyltransferase 110 kDa subunit-like [K09667; EC 2.4.1.255]
  Hcf (125056415): host cell factor 1-like [K14966]
  PHO (125055222): transcriptional repressor protein YY1-like isoform X1 [K09201]
  FoxK (125058073): forkhead box protein K1 [K09404]
  Sce (125051145): E3 ubiquitin-protein ligase RING1 [K10695; EC 2.3.2.27]
  Pc (125053132): polycomb group protein Pc [K11454]
  Scm (125063027): polycomb protein Scm isoform X1 [K11461]
  Sfmbt (125055366): polycomb protein Sfmbt isoform X1 [K26269]
  aurB (125053708): aurora kinase B-like isoform X1 [K11479; EC 2.7.11.1]
  125053709: aurora kinase B-like isoform X1 [K11479; EC 2.7.11.1]
  eff (125055417): ubiquitin-conjugating enzyme E2-17 kDa [K06689; EC 2.3.2.23]
  Usp16-45 (125060790): ubiquitin carboxyl-terminal hydrolase 16 [K11844; EC 3.4.19.12]
  RYBP (125053187): YY1-associated factor 2 [K11468]
  Kdm2 (125053814): jmjC domain-containing histone demethylation protein 1 [K10276; EC 1.14.11.27]
  SkpA (125061479): S-phase kinase-associated protein 1 [K03094]
  125054973: ubiquitin carboxyl-terminal hydrolase 7-like isoform X1 [K11838; EC 3.4.19.12]
  Usp7 (125054981): ubiquitin carboxyl-terminal hydrolase 7 isoform X1 [K11838; EC 3.4.19.12]
  l(3)73Ah (125053548): polycomb group RING finger protein 3 [K11488]
  125063271: casein kinase II subunit beta-like [K03115]
  125063531: casein kinase II subunit beta isoform X1 [K03115]
  wap (125050927): DDB1- and CUL4-associated factor 7 [K11805]
  nej (125059016): CREB-binding protein isoform X1 [K04498; EC 2.3.1.48]
  Dp (125056417): transcription factor Dp-1 isoform X1 [K04683]
  Max (125052968): protein max isoform X1 [K04453]
  wds (125055822): WD repeat-containing protein 5 [K14963]
  HDAC1 (125048758): histone deacetylase HDAC1 [K06067; EC 3.5.1.98]

This pathway is Polycomb repressive complex - Pieris napi (green-veined white).
KEGG pathway pnap03083
Class: Genetic Information Processing > Chromosome
